# CARD19
Organism: Homo sapiens

Predicted complexes listed under this subunit:
1. TRAK2, CARD19 [hu.MAP]
2. CARD19, CD244 [hu.MAP]
3. CRACR2B, CARD19 [hu.MAP3]
4. MTX3, APOOL, CARD19 [hu.MAP3]
5. APOOL, CRACR2B, CARD19 [hu.MAP3]
6. TSPOAP1, CARD19, CD244 [hu.MAP3]
7. TRAK2, RHOT1, CARD19, TRAK1 [hu.MAP2]
8. TRAK2, CARD19, TRAK1 [hu.MAP, hu.MAP2]
9. MTX3, APOOL, CRACR2B, CARD19, TRAK1 [hu.MAP3]